Phytic acid biosynthesis

Organism: Echinochloa crus-galli
Source: Plant Reactome R-ECG-9640027; GO: myo-inositol hexakisphosphate biosynthetic process (GO:0010264)

Inferred computationally, by protein orthology, from the curated rice pathway; names of forms and residue numbers follow that pathway's proteins.

Parent pathway: Secondary metabolism
Child pathways:
- Phytic acid biosynthesis (lipid-independent)

Genes (sub-pathways included) (25): scaffold103.188, scaffold127.200, scaffold15.839, scaffold157.109, scaffold16.431, scaffold179.78, scaffold20.110, scaffold20.832, scaffold200.204, scaffold262.71, scaffold27.472, scaffold272.91, scaffold29.127, scaffold3.1287, scaffold32.250, scaffold32.327, scaffold35.322, scaffold5.640, scaffold55.192, scaffold61.161, scaffold85.194, scaffold85.263, scaffold9.179, scaffold9.418, scaffold97.339